L-tryptophan biosynthesis in Orrella marina

Class: Amino-acid biosynthesis. Proteins placed by automatic annotation (unreviewed entries).

Sub-pathway: L-tryptophan from chorismate
Step 1 of 5: anthranilate synthase (EC 4.1.3.27). Genes: trpE (DBV39_13340, A0A2R4XL87)
  chorismate + L-glutamine = anthranilate + pyruvate + L-glutamate + H(+) [RHEA:21732]
Step 2 of 5: anthranilate phosphoribosyltransferase (EC 2.4.2.18). Genes: trpD (DBV39_13420, A0A2R4XL77)
  N-(5-phospho-beta-D-ribosyl)anthranilate + diphosphate = 5-phospho-alpha-D-ribose 1-diphosphate + anthranilate [RHEA:11768]
Step 3 of 5: phosphoribosylanthranilate isomerase (EC 5.3.1.24). Genes: trpF (DBV39_04540, A0A2R4XP80)
  N-(5-phospho-beta-D-ribosyl)anthranilate = 1-(2-carboxyphenylamino)-1-deoxy-D-ribulose 5-phosphate [RHEA:21540]
Step 4 of 5: indole-3-glycerol-phosphate synthase (EC 4.1.1.48). Genes: trpC (DBV39_13425, A0A2R4XL74)
  1-(2-carboxyphenylamino)-1-deoxy-D-ribulose 5-phosphate + H(+) = (1S,2R)-1-C-(indol-3-yl)glycerol 3-phosphate + CO2 + H2O [RHEA:23476]
Step 5 of 5: tryptophan synthase (EC 4.2.1.20). Genes: trpA (DBV39_08880, A0A2R4XJ22), trpB (DBV39_08885, A0A2R4XPM7)
  (1S,2R)-1-C-(indol-3-yl)glycerol 3-phosphate + L-serine = D-glyceraldehyde 3-phosphate + L-tryptophan + H2O [RHEA:10532]
